EMBL GEMs Halorhodospira halophila SL1: Tyrosine, Tryptophan, and Phenylalanine Metabolism
Organism: Halorhodospira halophila SL1
21 reactions and 23 genes.
The model file names no subsystems; reactions are grouped by the subsystem or pathway that their identifiers have in BiGG, VMH, KEGG or MetaCyc, so a group may be only a fragment of its pathway.

reaction | equation | compartment | EC | gene rule | PMID
DDPA: 3-deoxy-D-arabino-heptulosonate 7-phosphate synthetase | D-Erythrose 4-phosphate + H2O + Phosphoenolpyruvate -> 2-Dehydro-3-deoxy-D-arabino-heptonate 7-phosphate + Phosphate | cytosol | 2.5.1.54 | WP_011813795.1 | -
DHQS: 3-dehydroquinate synthase | 2-Dehydro-3-deoxy-D-arabino-heptonate 7-phosphate -> 3-Dehydroquinate + Phosphate | cytosol | 4.2.3.4 | WP_011815043.1 | -
DHQTi: 3-dehydroquinate dehydratase, irreversible | 3-Dehydroquinate -> 3-Dehydroshikimate + H2O | cytosol | 4.2.1.10 | WP_011815122.1 | -
SHK3Dr: Shikimate dehydrogenase | 3-Dehydroshikimate + H+ + NADPH <-> NADP+ + Shikimate | cytosol | 1.1.1.282 | WP_011813853.1 | -
SHKK: Shikimate kinase | ATP + Shikimate -> ADP + H+ + Shikimate 5-phosphate | cytosol | 2.7.1.71 | WP_011815044.1 | -
PSCVT: 3-phosphoshikimate 1-carboxyvinyltransferase | Phosphoenolpyruvate + Shikimate 5-phosphate <-> 5-O-(1-Carboxyvinyl)-3-phosphoshikimate + Phosphate | cytosol | 2.5.1.19 | WP_011813374.1 | -
CHORS: Chorismate synthase | 5-O-(1-Carboxyvinyl)-3-phosphoshikimate -> Chorismate + Phosphate | cytosol | 4.2.3.5 | WP_011814600.1 | -
ANS: Anthranilate synthase | Chorismate + L-Glutamine -> Anthranilate + L-Glutamate + H+ + Pyruvate | cytosol | 4.1.3.27 | WP_011814867.1 and WP_011814868.1 | -
ANPRT: Anthranilate phosphoribosyltransferase | Anthranilate + 5-Phospho-alpha-D-ribose 1-diphosphate -> Diphosphate + N-(5-Phospho-D-ribosyl)anthranilate | cytosol | 2.4.2.18 | WP_011812904.1 or WP_011814866.1 | -
PRAIi: Phosphoribosylanthranilate isomerase (irreversible) | N-(5-Phospho-D-ribosyl)anthranilate -> 1-(2-Carboxyphenylamino)-1-deoxy-D-ribulose 5-phosphate | cytosol | 5.3.1.24 | WP_011814591.1 | -
IGPS: Indole-3-glycerol-phosphate synthase | 1-(2-Carboxyphenylamino)-1-deoxy-D-ribulose 5-phosphate + H+ -> C'-(3-Indolyl)-glycerol 3-phosphate + CO2 + H2O | cytosol | 4.1.1.48 | WP_011814865.1 | -
TRPS1: Tryptophan synthase (indoleglycerol phosphate) | C'-(3-Indolyl)-glycerol 3-phosphate + L-Serine -> Glyceraldehyde 3-phosphate + H2O + L-Tryptophan | cytosol | 4.2.1.20 | (WP_011814428.1 and WP_011814589.1) or (WP_011814589.1 and WP_011814590.1) | -
TRPS3: Tryptophan synthase (indoleglycerol phosphate) | C'-(3-Indolyl)-glycerol 3-phosphate -> Glyceraldehyde 3-phosphate + Indole | cytosol | 4.2.1.20 | WP_011814589.1 | -
TRPS2: Tryptophan synthase (indole) | Indole + L-Serine -> H2O + L-Tryptophan | cytosol | 4.2.1.20 | WP_011814428.1 or WP_011814590.1 | -
PHETA1: Phenylalanine transaminase | 2-Oxoglutarate + L-Phenylalanine <-> L-Glutamate + Phenylpyruvate | cytosol | 2.6.1.9 | WP_011813352.1 or WP_011814759.1 or WP_011815134.1 or WP_081432225.1 | -
TYRTA: Tyrosine transaminase | 2-Oxoglutarate + L-Tyrosine <-> 3-(4-Hydroxyphenyl)pyruvate + L-Glutamate | cytosol | 2.6.1.1, 2.6.1.5, 2.6.1.57 | WP_011813352.1 or WP_011814759.1 or WP_081432225.1 | -
IOR3b: Indolepyruvate ferredoxin oxidoreductase (hydroxyphenylpyvurate) | 3-(4-Hydroxyphenyl)pyruvate + CoA + Ferredoxin (oxidized form 4:2) <-> CO2 + H+ + 4 Hydroxyphenylacetyl CoA C29H42N7O18P3S + Ferredoxin (reduced form 4:2) | cytosol | - | WP_011812886.1 and WP_011812887.1 | -
IOR2b: Indolepyruvate ferredoxin oxidoreductase (phenylpyvurate) | CoA + Phenylpyruvate + Ferredoxin (oxidized form 4:2) <-> CO2 + H+ + Phenylacetyl-CoA + Ferredoxin (reduced form 4:2) | cytosol | - | WP_011812886.1 and WP_011812887.1 | -
IORb: Indolepyruvate ferredoxin oxidoreductase | CoA + Indolepyruvate + Ferredoxin (oxidized form 4:2) <-> CO2 + H+ + Ferredoxin (reduced form 4:2) + S-2-(indol-3-yl)acetyl-CoA | cytosol | - | WP_011812886.1 and WP_011812887.1 | -
CHORM: Chorismate mutase | Chorismate -> Prephenate | cytosol | 5.4.99.5 | - | -
PPND: Prephenate dehydrogenase | NAD+ + Prephenate -> 3-(4-Hydroxyphenyl)pyruvate + CO2 + NADH | cytosol | 1.3.1.12 | WP_011813374.1 or WP_011813375.1 | -